A KEGG organism pathway
Organism: Paraburkholderia phenoliruptrix (Prokaryotes > Bacteria > Betaproteobacteria > Paraburkholderia)
Derived from the reference map by orthology, which does not show that the pathway is active here.

## Reaction sequence 1
Step 1: Pimeloyl-[acyl-carrier protein] => 8-Amino-7-oxononanoate. Pimeloyl-[acyl-carrier protein] + L-Alanine <=> 8-Amino-7-oxononanoate + Acyl-carrier protein + CO2 (R10124, EC 2.3.1.47). Catalysed by 8-amino-7-oxononanoate synthase: BUPH_04082.
Step 2: New starting compound: Pimeloyl-CoA => 8-Amino-7-oxononanoate. Pimeloyl-CoA + L-Alanine <=> 8-Amino-7-oxononanoate + CoA + CO2 (R03210, EC 2.3.1.47). Catalysed by 8-amino-7-oxononanoate synthase: BUPH_04082.
Step 3: 8-Amino-7-oxononanoate => 7,8-Diaminononanoate. S-Adenosyl-L-methionine + 8-Amino-7-oxononanoate <=> S-Adenosyl-4-methylthio-2-oxobutanoate + 7,8-Diaminononanoate (R03231, EC 2.6.1.62). Catalysed by adenosylmethionine---8-amino-7-oxononanoate aminotransferase: BUPH_04083.
Step 4: 7,8-Diaminononanoate => Dethiobiotin. ATP + 7,8-Diaminononanoate + CO2 <=> ADP + Orthophosphate + Dethiobiotin (R03182, EC 6.3.3.3). Catalysed by dethiobiotin synthetase: BUPH_04081.
Step 5: Dethiobiotin => Biotin. Dethiobiotin + Sulfur donor + 2 S-Adenosyl-L-methionine + 2 e- + 2 H+ <=> Biotin + 2 L-Methionine + 2 5'-Deoxyadenosine (R01078, EC 2.8.1.6). Catalysed by biotin synthase: BUPH_04080.

## Reaction sequence 2 (genes listed for only part of it)
Step 1: Malonyl-[acyl-carrier protein] => Malonyl-[acp] methyl ester. S-Adenosyl-L-methionine + Malonyl-[acyl-carrier protein] <=> S-Adenosyl-L-homocysteine + Malonyl-[acp] methyl ester (R09543, EC 2.1.1.197). Catalysed by malonyl-CoA O-methyltransferase: BUPH_04163.
Step 2: Malonyl-[acp] methyl ester => 3-Ketoglutaryl-[acp] methyl ester. Malonyl-[acp] methyl ester + Malonyl-[acyl-carrier protein] <=> 3-Ketoglutaryl-[acp] methyl ester + CO2 + Acyl-carrier protein (R10115, EC 2.3.1.179, 2.3.1.41). Catalysed by 3-oxoacyl-[acyl-carrier-protein] synthase I: BUPH_03251, BUPH_03255; 3-oxoacyl-[acyl-carrier-protein] synthase II: BUPH_03119, BUPH_03252.
Step 3: 3-Ketoglutaryl-[acp] methyl ester => 3-Hydroxyglutaryl-[acp] methyl ester. 3-Ketoglutaryl-[acp] methyl ester + NADPH + H+ <=> 3-Hydroxyglutaryl-[acp] methyl ester + NADP+ (R10116, EC 1.1.1.100). Catalysed by 3-oxoacyl-[acyl-carrier protein] reductase: BUPH_05336, BUPH_03121, yhdF (BUPH_04438), BUPH_02082, BUPH_03253, BUPH_05199, BUPH_06491, BUPH_04941, BUPH_04924, BUPH_01940, BUPH_01772, BUPH_00940, BUPH_00957.
Step 4: 3-Hydroxyglutaryl-[acp] methyl ester => Enoylglutaryl-[acp] methyl ester. 3-Hydroxyglutaryl-[acp] methyl ester <=> Enoylglutaryl-[acp] methyl ester + H2O (R10117, EC 4.2.1.59). Catalysed by 3-hydroxyacyl-[acyl-carrier-protein] dehydratase: BUPH_02723.
Step 5: Enoylglutaryl-[acp] methyl ester => Glutaryl-[acp] methyl ester. Reaction R10118. No gene is listed for this step.
Step 6: Glutaryl-[acp] methyl ester => 3-Ketopimeloyl-[acp] methyl ester. Glutaryl-[acp] methyl ester + Malonyl-[acyl-carrier protein] <=> 3-Ketopimeloyl-[acp] methyl ester + CO2 + Acyl-carrier protein (R10119, EC 2.3.1.179, 2.3.1.41). Catalysed by 3-oxoacyl-[acyl-carrier-protein] synthase I: BUPH_03251, BUPH_03255; 3-oxoacyl-[acyl-carrier-protein] synthase II: BUPH_03119, BUPH_03252.
Step 7: 3-Ketopimeloyl-[acp] methyl ester => 3-Hydroxypimeloyl-[acp] methyl ester. 3-Ketopimeloyl-[acp] methyl ester + NADPH + H+ <=> 3-Hydroxypimeloyl-[acp] methyl ester + NADP+ (R10120, EC 1.1.1.100). Catalysed by 3-oxoacyl-[acyl-carrier protein] reductase: BUPH_05336, BUPH_03121, yhdF, BUPH_02082, BUPH_03253, BUPH_05199, BUPH_06491, BUPH_04941, BUPH_04924, BUPH_01940, BUPH_01772, BUPH_00940, BUPH_00957.
Step 8: 3-Hydroxypimeloyl-[acp] methyl ester => Enoylpimeloyl-[acp] methyl ester. 3-Hydroxypimeloyl-[acp] methyl ester <=> Enoylpimeloyl-[acp] methyl ester + H2O (R10121, EC 4.2.1.59). Catalysed by 3-hydroxyacyl-[acyl-carrier-protein] dehydratase: BUPH_02723.
Step 9: Enoylpimeloyl-[acp] methyl ester => Pimeloyl-[acyl-carrier protein] methyl ester. Reaction R10122. No gene is listed for this step.
Step 10: Pimeloyl-[acyl-carrier protein] methyl ester => Pimeloyl-[acyl-carrier protein]. Reaction R09725. No gene is listed for this step.

## Further reactions
* 8-Amino-7-(carboxyamino)nonanoate => Dethiobiotin. 8-Amino-7-(carboxyamino)nonanoate + ATP <=> Dethiobiotin + ADP + Orthophosphate (R12934, EC 6.3.3.3). Catalysed by dethiobiotin synthetase: BUPH_04081.
* Biotin => Biotinyl-5'-AMP. ATP + Biotin <=> Diphosphate + Biotinyl-5'-AMP (R01074, EC 6.3.4.15). Catalysed by BirA family transcriptional regulator, biotin operon repressor / biotin---[acetyl-CoA-carboxylase] ligase: BUPH_04116.
* Biotinyl-5'-AMP => Holo-[carboxylase]. Biotinyl-5'-AMP + Apo-[carboxylase] <=> AMP + Holo-[carboxylase] (R05145, EC 6.3.4.15). Catalysed by BirA family transcriptional regulator, biotin operon repressor / biotin---[acetyl-CoA-carboxylase] ligase: BUPH_04116.

This pathway is Biotin metabolism - Paraburkholderia phenoliruptrix.
KEGG pathway bpx00780
Class: Metabolism > Metabolism of cofactors and vitamins

## Modules complete in this genome
* Biotin biosynthesis, pimeloyl-ACP/CoA => biotin (M00123)
